Pinene, camphor and geraniol degradation - Nitrospira japonica
KEGG pathway nja00907
Organism: Nitrospira japonica (Prokaryotes > Bacteria > Nitrospirota > Nitrospira)
The steps and any description are KEGG's general ones. This genome's genes are matched to them by orthology.
Class: Metabolism > Metabolism of terpenoids and polyketides

Reactions
  3-Hydroxy-3-(4-methylpent-3-en-1-yl)glutaryl-CoA => 7-Methyl-3-oxo-6-octenoyl-CoA. 3-Hydroxy-3-(4-methylpent-3-en-1-yl)glutaryl-CoA <=> 7-Methyl-3-oxo-6-octenoyl-CoA + Acetate (R08090, EC 4.1.3.4). Catalysed by hydroxymethylglutaryl-CoA lyase: mvaB (NSJP_0553).
  7-Methyl-3-oxo-6-octenoyl-CoA => 5-Methylhex-4-enoyl-CoA. 7-Methyl-3-oxo-6-octenoyl-CoA + CoA <=> 5-Methylhex-4-enoyl-CoA + Acetyl-CoA (R08091, EC 2.3.1.16). Catalysed by acetyl-CoA acyltransferase: fadI (NSJP_2593).
  (2E)-5-Methylhexa-2,4-dienoyl-CoA => 3-Hydroxy-5-methylhex-4-enoyl-CoA. (2E)-5-Methylhexa-2,4-dienoyl-CoA + H2O <=> 3-Hydroxy-5-methylhex-4-enoyl-CoA (R08093, EC 4.2.1.17). Catalysed by 3-hydroxyacyl-CoA dehydrogenase / enoyl-CoA hydratase / 3-hydroxybutyryl-CoA epimerase: NSJP_2594.
  3-Hydroxy-5-methylhex-4-enoyl-CoA => 5-Methyl-3-oxo-4-hexenoyl-CoA. 3-Hydroxy-5-methylhex-4-enoyl-CoA + NAD+ <=> 5-Methyl-3-oxo-4-hexenoyl-CoA + NADH + H+ (R08094, EC 1.1.1.35). Catalysed by 3-hydroxyacyl-CoA dehydrogenase / enoyl-CoA hydratase / 3-hydroxybutyryl-CoA epimerase: NSJP_2594.
  5-Methyl-3-oxo-4-hexenoyl-CoA => 3-Methylcrotonyl-CoA. 5-Methyl-3-oxo-4-hexenoyl-CoA + CoA <=> 3-Methylcrotonyl-CoA + Acetyl-CoA (R08095, EC 2.3.1.16). Catalysed by acetyl-CoA acyltransferase: fadI.
  cis-2-Methyl-5-isopropylhexa-2,5-dienoyl-CoA => 3-Hydroxy-2,6-dimethyl-5-methylene-heptanoyl-CoA. cis-2-Methyl-5-isopropylhexa-2,5-dienoyl-CoA + H2O <=> 3-Hydroxy-2,6-dimethyl-5-methylene-heptanoyl-CoA (R06411, EC 4.2.1.17). Catalysed by 3-hydroxyacyl-CoA dehydrogenase / enoyl-CoA hydratase / 3-hydroxybutyryl-CoA epimerase: NSJP_2594.
  trans-2-Methyl-5-isopropylhexa-2,5-dienoyl-CoA => 3-Hydroxy-2,6-dimethyl-5-methylene-heptanoyl-CoA. trans-2-Methyl-5-isopropylhexa-2,5-dienoyl-CoA + H2O <=> 3-Hydroxy-2,6-dimethyl-5-methylene-heptanoyl-CoA (R06412, EC 4.2.1.17). Catalysed by 3-hydroxyacyl-CoA dehydrogenase / enoyl-CoA hydratase / 3-hydroxybutyryl-CoA epimerase: NSJP_2594.
